Thiamine diphosphate biosynthesis in Roseospirillum parvum

Class: Cofactor biosynthesis. Proteins placed by automatic annotation (unreviewed entries).

Sub-pathway: thiamine phosphate from 4-amino-2-methyl-5-diphosphomethylpyrimidine and 4-methyl-5-(2-phosphoethyl)-thiazole
Step 1 of 1: thiamine phosphate synthase (EC 2.5.1.3). Genes: thiE (SAMN05421742_11144, A0A1G8EUK5)
  2-(2-carboxy-4-methylthiazol-5-yl)ethyl phosphate + 4-amino-2-methyl-5-(diphosphooxymethyl)pyrimidine + 2 H(+) = thiamine phosphate + CO2 + diphosphate [RHEA:47848]
  2-[(2R,5Z)-2-carboxy-4-methylthiazol-5(2H)-ylidene]ethyl phosphate + 4-amino-2-methyl-5-(diphosphooxymethyl)pyrimidine + 2 H(+) = thiamine phosphate + CO2 + diphosphate [RHEA:47844]
  4-methyl-5-(2-phosphooxyethyl)-thiazole + 4-amino-2-methyl-5-(diphosphooxymethyl)pyrimidine + H(+) = thiamine phosphate + diphosphate [RHEA:22328]

Sub-pathway: thiamine diphosphate from thiamine phosphate
Step 1 of 1: thiamine-phosphate kinase (EC 2.7.4.16). Genes: thiL (SAMN05421742_103198, A0A1G7Y645)
  thiamine phosphate + ATP = thiamine diphosphate + ADP [RHEA:15913]

Not placed at a step:
Member: phosphomethylpyrimidine synthase (EC 4.1.99.17). Genes: thiC (SAMN05421742_102426, A0A1G7X4H5)
  5-amino-1-(5-phospho-beta-D-ribosyl)imidazole + S-adenosyl-L-methionine = 4-amino-2-methyl-5-(phosphooxymethyl)pyrimidine + CO + 5'-deoxyadenosine + formate + L-methionine + 3 H(+) [RHEA:24840]
Member: thiazole synthase (EC 2.8.1.10). Genes: thiG (SAMN05421742_101362, A0A1G7UKX5)
  [ThiS sulfur-carrier protein]-C-terminal-Gly-aminoethanethioate + 2-iminoacetate + 1-deoxy-D-xylulose 5-phosphate = [ThiS sulfur-carrier protein]-C-terminal Gly-Gly + 2-[(2R,5Z)-2-carboxy-4-methylthiazol-5(2H)-ylidene]ethyl phosphate + 2 H2O + H(+) [RHEA:26297]
Other members. Genes: SAMN05421742_10351 (A0A1G7XP74)
